A KEGG organism pathway
Organism: Cariama cristata (Red-legged seriema) (Eukaryotes > Animals > Birds > Cariamiformes)
The steps and any description are KEGG's general ones. This genome's genes are matched to them by orthology.

Reactions:
  2-Aminoethylphosphonate => CMP-2-aminoethylphosphonate. CTP + 2-Aminoethylphosphonate <=> Diphosphate + CMP-2-aminoethylphosphonate (R04247, EC 2.7.7.14). Catalysed by ethanolamine-phosphate cytidylyltransferase: PCYT2 (104155656).
  CMP-2-aminoethylphosphonate => Diacylglyceryl-2-aminoethylphosphonate. CMP-2-aminoethylphosphonate + 1,2-Diacyl-sn-glycerol <=> CMP + Diacylglyceryl-2-aminoethylphosphonate (R04920, EC 2.7.8.1). Catalysed by ethanolaminephosphotransferase: SELENOI (104166936); choline/ethanolamine phosphotransferase: CEPT1 (104165331).
  N-Trimethyl-2-aminoethylphosphonate => CMP-N-trimethyl-2-aminoethylphosphonate. CTP + N-Trimethyl-2-aminoethylphosphonate <=> Diphosphate + CMP-N-trimethyl-2-aminoethylphosphonate (R02590, EC 2.7.7.15). Catalysed by choline-phosphate cytidylyltransferase: PCYT1B (104161107), PCYT1A (104161880).
  CMP-N-trimethyl-2-aminoethylphosphonate => Diacylglyceryl-N-trimethyl-2-aminoethylphosphonate. CMP-N-trimethyl-2-aminoethylphosphonate + 1,2-Diacyl-sn-glycerol <=> CMP + Diacylglyceryl-N-trimethyl-2-aminoethylphosphonate (R04922, EC 2.7.8.2). Catalysed by diacylglycerol cholinephosphotransferase: 104168323; choline/ethanolamine phosphotransferase: CEPT1.

The pathway described above: Phosphonate and phosphinate metabolism - Cariama cristata (Red-legged seriema)
KEGG pathway ccri00440
Class: Metabolism > Metabolism of other amino acids
